D-glycero-D-manno-heptose 7-phosphate biosynthesis in Allofrancisella guangzhouensis

Class: Carbohydrate biosynthesis. Proteins placed by automatic annotation (unreviewed entries).

Sub-pathway: D-glycero-alpha-D-manno-heptose 7-phosphate and D-glycero-beta-D-manno-heptose 7-phosphate from sedoheptulose 7-phosphate
Step 1 of 1: D-sedoheptulose-7-phosphate isomerase (EC 5.3.1.28). Genes: gmhA (SD28_01645, A0A0A8E399)
  2 D-sedoheptulose 7-phosphate = D-glycero-alpha-D-manno-heptose 7-phosphate + D-glycero-beta-D-manno-heptose 7-phosphate [RHEA:27489]
